7,8-dihydroneopterin triphosphate biosynthesis in Alkalicoccus urumqiensis

Class: Cofactor biosynthesis. Proteins placed by automatic annotation (unreviewed entries).

Sub-pathway: 7,8-dihydroneopterin triphosphate from GTP
Step 1 of 1: GTP cyclohydrolase I (EC 3.5.4.16). Genes: folE (C6I21_02460, A0A2P6MKJ6)
  GTP + H2O = 7,8-dihydroneopterin 3'-triphosphate + formate + H(+) [RHEA:17473]
